One subsystem of Path2Models BMID000000140327, a genome-scale metabolic model of Acyrthosiphon pisum: 12 reactions and 11 genes.
The model assigns no subsystems; reactions are grouped by the KEGG pathway of their KEGG reaction, so a group may be only a fragment of its pathway. Arrows are two-way because the pipeline did not curate directions.

reaction | equation | compartment | EC | gene rule | PMID
R08148 | H2O + juvenile hormone III + NADP(+) <-> H(+) + dioxygen + (2E,6E)-farnesyl methyl ester + NADPH | intracellular | 1.14.13.- | LOC100162751 | -
R08147 | (2-trans-6-trans)-farnesoate <-> (2E,6E)-farnesyl methyl ester | intracellular | - | LOC100160278 or LOC100569254 | -
Ecdysone, hydrogen-donor:oxygen oxidoreductase (20-hydroxylating) | H2O + 20-hydroxyecdysone + an oxidized electron acceptor <-> ecdysone + AH2 + dioxygen | intracellular | 1.14.99.22 | LOC100167431 or LOC100169172 | -
R08135 | ecdysone <-> 2-deoxyecdysone | intracellular | - | sad | -
R08134 | 2-deoxyecdysone <-> 3beta,5beta-Ketotriol | intracellular | - | LOC100165806 | -
R08133 | 2,22,25-trideoxyecdysone <-> 3beta,5beta-Ketotriol | intracellular | - | LOC100165691 | -
R08151 | S-adenosyl-L-homocysteine + juvenile hormone III <-> S-adenosyl-L-methionine + juvenile hormone III acid | intracellular | 2.1.1.- | LOC100160278 or LOC100569254 | -
R08139 | 3-dehydroecdysone <-> 3-Dehydro-2-deoxyecdysone | intracellular | - | sad | -
R08138 | 3-Dehydro-2-deoxyecdysone <-> 2,22-Dideoxy-3-dehydroecdysone | intracellular | - | LOC100165806 | -
R08136 | 2,22-Dideoxy-3-dehydroecdysone <-> 14alpha-Hydroxy-5beta-cholest-7-ene-3,6-dione | intracellular | - | LOC100165691 | -
R08132 | cholesta-5,7-dien-3beta-ol <-> 14alpha-Hydroxy-5beta-cholest-7-ene-3,6-dione | intracellular | - | LOC100159333 or LOC100160204 | -
R08143 | 20-hydroxyecdysone <-> 20,26-dihydroxyecdysone | intracellular | 1.14.-.- | LOC100163652 | -

Genes: LOC100162751, LOC100160278, LOC100569254, LOC100165691, LOC100165806, sad, LOC100167431, LOC100169172, LOC100163652, LOC100159333, LOC100160204

Subsystem: Insect hormone biosynthesis